(R,R)-butane-2,3-diol biosynthesis in Bifidobacterium olomucense

Class: Polyol metabolism. Proteins placed by automatic annotation (unreviewed entries).

Sub-pathway: (R,R)-butane-2,3-diol from pyruvate
Step 2 of 3: acetolactate decarboxylase (EC 4.1.1.5). Genes: G1C97_0056 (A0A7Y0EVD3)
  (2S)-2-acetolactate + H(+) = (R)-acetoin + CO2 [RHEA:21580]
